Vitamins and Cofactor Biosynthesis in Nonlabens spongiae JCM 13191
Subsystem of EMBL GEMs Nonlabens spongiae JCM 13191, a genome-scale metabolic model of Nonlabens spongiae JCM 13191. It holds 3 reactions and 3 genes.
The model file names no subsystems; reactions are grouped by the subsystem or pathway that their identifiers have in BiGG, VMH, KEGG or MetaCyc, so a group may be only a fragment of its pathway.

- CoA + H2O => 2 H+ + Pantetheine 4'-phosphate + Adenosine 3',5'-bisphosphate in the cytosol. Acyl Carrier Protein Synthase (EC 3.6.1.-), encoded by WP_085768152.1.
- 2 S-Adenosyl-L-methionine + Coproporphyrinogen III + 2 NADPH + 2 Ferredoxin (oxidized form 4:2) => 2 CO2 + 2 5'-Deoxyadenosine + 2 H+ + 2 L-Methionine + 2 NADP+ + Protoporphyrinogen IX + 2 Ferredoxin (reduced form 4:2) in the cytosol. Oxygen Independent coproporphyrinogen-III oxidase, encoded by WP_085767137.1.
- D-4'-Phosphopantothenate + CTP + L-Cysteine => N-((R)-4-Phosphopantothenoyl)-L-cysteine + CDP + H+ + Phosphate in the cytosol. Phosphopantothenate-cysteine ligase (EC 6.3.2.5), encoded by WP_085766627.1.

Genes: WP_085768152.1, WP_085767137.1, WP_085766627.1